Anaplerotic Reactions in Natronincola ferrireducens DSM 18346
Subsystem of EMBL GEMs Natronincola ferrireducens DSM 18346, a genome-scale metabolic model of Natronincola ferrireducens DSM 18346. It holds 4 reactions and 4 genes.
The model file names no subsystems; reactions are grouped by the subsystem or pathway that their identifiers have in BiGG, VMH, KEGG or MetaCyc, so a group may be only a fragment of its pathway.

- L-Malate + NAD+ -> CO2 + NADH + Pyruvate in the cytosol. Malic enzyme (NAD) (EC 1.1.1.39), encoded by WP_090550271.1.
- L-Malate + NADP+ -> CO2 + NADPH + Pyruvate in the cytosol. Malic enzyme (NADP) (EC 1.1.1.40), encoded by WP_090550271.1.
- H2O + Diphosphate -> H+ + 2 Phosphate in the cytosol. Inorganic diphosphatase (EC 3.6.1.1), encoded by WP_090548704.1 or WP_090552607.1 or WP_090553676.1.
- H2O + Inorganic triphosphate -> H+ + Phosphate + Diphosphate in the cytosol. Inorganic triphosphatase (EC 3.6.1.25), encoded by WP_090548704.1 or WP_090552607.1.

Genes: WP_090550271.1, WP_090548704.1, WP_090552607.1, WP_090553676.1